A KEGG organism pathway
Organism: Riemerella anatipestifer ATCC 11845 = DSM 15868 (Prokaryotes > Bacteria > Bacteroidota > Riemerella)
Projected from a reference pathway through KEGG orthologs, so not all of it need apply to this organism.

Reactions
* L-Tyrosine => L-Tyrosyl-tRNA(Tyr). ATP + L-Tyrosine + tRNA(Tyr) <=> AMP + Diphosphate + L-Tyrosyl-tRNA(Tyr) (R02918, EC 6.1.1.1). Catalysed by tyrosyl-tRNA synthetase: RA0C_0886.
* L-Alanine => L-Alanyl-tRNA. ATP + L-Alanine + tRNA(Ala) <=> AMP + Diphosphate + L-Alanyl-tRNA (R03038, EC 6.1.1.7). Catalysed by alanyl-tRNA synthetase: RA0C_1844.
* L-Arginine => L-Arginyl-tRNA(Arg). ATP + L-Arginine + tRNA(Arg) <=> AMP + Diphosphate + L-Arginyl-tRNA(Arg) (R03646, EC 6.1.1.19). Catalysed by arginyl-tRNA synthetase: RA0C_1012.
* L-Asparagine => L-Asparaginyl-tRNA(Asn). ATP + L-Asparagine + tRNA(Asn) <=> AMP + Diphosphate + L-Asparaginyl-tRNA(Asn) (R03648, EC 6.1.1.22). Catalysed by asparaginyl-tRNA synthetase: RA0C_1834.
* L-Cysteine => L-Cysteinyl-tRNA(Cys). ATP + L-Cysteine + tRNA(Cys) <=> AMP + Diphosphate + L-Cysteinyl-tRNA(Cys) (R03650, EC 6.1.1.16). Catalysed by cysteinyl-tRNA synthetase: RA0C_1714.
* L-Glutamate => L-Glutamyl-tRNA(Gln). ATP + L-Glutamate + tRNA(Gln) <=> AMP + Diphosphate + L-Glutamyl-tRNA(Gln) (R03651, EC 6.1.1.24). Catalysed by nondiscriminating glutamyl-tRNA synthetase: RA0C_1091.
* L-Glutamine => Glutaminyl-tRNA. ATP + L-Glutamine + tRNA(Gln) <=> AMP + Diphosphate + Glutaminyl-tRNA (R03652, EC 6.1.1.18). Catalysed by glutaminyl-tRNA synthetase: RA0C_0654.
* Glycine => Glycyl-tRNA(Gly). ATP + Glycine + tRNA(Gly) <=> AMP + Diphosphate + Glycyl-tRNA(Gly) (R03654, EC 6.1.1.14). Catalysed by glycyl-tRNA synthetase: RA0C_1655.
* L-Histidine => L-Histidyl-tRNA(His). ATP + L-Histidine + tRNA(His) <=> AMP + Diphosphate + L-Histidyl-tRNA(His) (R03655, EC 6.1.1.21). Catalysed by histidyl-tRNA synthetase: RA0C_0563.
* L-Isoleucine => L-Isoleucyl-tRNA(Ile). ATP + L-Isoleucine + tRNA(Ile) <=> AMP + Diphosphate + L-Isoleucyl-tRNA(Ile) (R03656, EC 6.1.1.5). Catalysed by isoleucyl-tRNA synthetase: RA0C_1394.
* L-Leucine => L-Leucyl-tRNA. ATP + L-Leucine + tRNA(Leu) <=> AMP + Diphosphate + L-Leucyl-tRNA (R03657, EC 6.1.1.4). Catalysed by leucyl-tRNA synthetase: RA0C_1213.
* L-Lysine => L-Lysyl-tRNA. ATP + L-Lysine + tRNA(Lys) <=> AMP + Diphosphate + L-Lysyl-tRNA (R03658, EC 6.1.1.6). Catalysed by lysyl-tRNA synthetase, class II: RA0C_0461.
* L-Methionine => L-Methionyl-tRNA. ATP + L-Methionine + tRNA(Met) <=> AMP + Diphosphate + L-Methionyl-tRNA (R03659, EC 6.1.1.10). Catalysed by methionyl-tRNA synthetase: RA0C_0610.
* L-Methionyl-tRNA + 10-Formyltetrahydrofolate <=> Tetrahydrofolate + N-Formylmethionyl-tRNA (R03940, EC 2.1.2.9). Catalysed by methionyl-tRNA formyltransferase: RA0C_0865.
* L-Phenylalanine => L-Phenylalanyl-tRNA(Phe). ATP + L-Phenylalanine + tRNA(Phe) <=> AMP + Diphosphate + L-Phenylalanyl-tRNA(Phe) (R03660, EC 6.1.1.20). Catalysed by phenylalanyl-tRNA synthetase alpha chain: RA0C_1931; phenylalanyl-tRNA synthetase beta chain: RA0C_0592.
* L-Proline => L-Prolyl-tRNA(Pro). ATP + L-Proline + tRNA(Pro) <=> AMP + Diphosphate + L-Prolyl-tRNA(Pro) (R03661, EC 6.1.1.15). Catalysed by prolyl-tRNA synthetase: RA0C_0910.
* L-Serine => L-Seryl-tRNA(Ser). ATP + L-Serine + tRNA(Ser) <=> AMP + Diphosphate + L-Seryl-tRNA(Ser) (R03662, EC 6.1.1.11). Catalysed by seryl-tRNA synthetase: RA0C_1222.
* L-Threonine => L-Threonyl-tRNA(Thr). ATP + L-Threonine + tRNA(Thr) <=> AMP + Diphosphate + L-Threonyl-tRNA(Thr) (R03663, EC 6.1.1.3). Catalysed by threonyl-tRNA synthetase: RA0C_0449.
* L-Tryptophan => L-Tryptophanyl-tRNA(Trp). ATP + L-Tryptophan + tRNA(Trp) <=> AMP + Diphosphate + L-Tryptophanyl-tRNA(Trp) (R03664, EC 6.1.1.2). Catalysed by tryptophanyl-tRNA synthetase: RA0C_1537.
* L-Valine => L-Valyl-tRNA(Val). ATP + L-Valine + tRNA(Val) <=> AMP + Diphosphate + L-Valyl-tRNA(Val) (R03665, EC 6.1.1.9). Catalysed by valyl-tRNA synthetase: RA0C_0924.
* L-Aspartate => L-Aspartyl-tRNA(Asp). tRNA(Asp) + L-Aspartate + ATP <=> L-Aspartyl-tRNA(Asp) + Diphosphate + AMP (R05577, EC 6.1.1.12). Catalysed by aspartyl-tRNA synthetase: RA0C_0400.
* L-Glutamate => L-Glutamyl-tRNA(Glu). tRNA(Glu) + L-Glutamate + ATP <=> L-Glutamyl-tRNA(Glu) + Diphosphate + AMP (R05578, EC 6.1.1.17, 6.1.1.24). Catalysed by glutamyl-tRNA synthetase: RA0C_1091.
* L-Serine => L-Seryl-tRNA(Sec). ATP + L-Serine + tRNA(Sec) <=> AMP + Diphosphate + L-Seryl-tRNA(Sec) (R08218, EC 6.1.1.11). Catalysed by seryl-tRNA synthetase: RA0C_1222.

Other genes on the map
* trnA (RA0C_0466): tRNA-Ala [K14218]
* trnA (RA0C_1828): tRNA-Ala [K14218]
* trnR (RA0C_0373): tRNA-Arg [K14219]
* trnR (RA0C_0606): tRNA-Arg [K14219]
* trnR (RA0C_0790): tRNA-Arg [K14219]
* trnN (RA0C_1517): tRNA-Asn [K14220]
* trnD (RA0C_0700): tRNA-Asp [K14221]
* trnG (RA0C_1069): tRNA-Gly [K14222]
* trnQ (RA0C_1860): tRNA-Gln [K14223]
* trnQ (RA0C_1118): tRNA-Glu [K14224]
* trnQ (RA0C_1119): tRNA-Glu [K14224]
* trnG (RA0C_1569): tRNA-Gly [K14225]
* trnG (RA0C_1789): tRNA-Gly [K14225]
* trnH (RA0C_1204): tRNA-His [K14226]
* trnI (RA0C_1827): tRNA-Ile [K14227]
* trnL (RA0C_1568): tRNA-Leu [K14228]
* trnL (RA0C_1570): tRNA-Leu [K14228]
* trnL (RA0C_2016): tRNA-Leu [K14228]
* trnK (RA0C_0717): tRNA-Lys [K14229]
* trnM (RA0C_0644): tRNA-Met [K14230]
* trnM (RA0C_0768): tRNA-Met [K14230]
* trnM (RA0C_0819): tRNA-Met [K14230]
* trnF (RA0C_0855): tRNA-Phe [K14231]
* trnP (RA0C_0791): tRNA-Pro [K14232]
* trnV (RA0C_0108): tRNA-Val [K14233]
* trnS (RA0C_0670): tRNA-Ser [K14233]
* trnS (RA0C_0792): tRNA-Ser [K14233]
* trnT (RA0C_1787): tRNA-Thr [K14234]
* trnT (RA0C_1790): tRNA-Thr [K14234]
* trnW (RA0C_1793): tRNA-Trp [K14235]
* trnY (RA0C_1788): tRNA-Tyr [K14236]
* trnV (RA0C_1572): tRNA-Val [K14237]
* trnV (RA0C_1573): tRNA-Val [K14237]

Compounds on the reference map, across all species
L-Glutamate; Glycine; L-Alanine; L-Lysine; L-Aspartate; L-Arginine; L-Glutamine; L-Serine; L-Methionine; L-Tryptophan; L-Phenylalanine; L-Tyrosine; L-Cysteine; Tetrahydrofolate; L-Leucine; L-Histidine; L-Proline; L-Asparagine; L-Valine; L-Threonine; 10-Formyltetrahydrofolate; L-Isoleucine; L-Alanyl-tRNA; O-Phospho-L-serine; L-Lysyl-tRNA; L-Leucyl-tRNA; L-Arginyl-tRNA(Arg); Glutaminyl-tRNA; Glycyl-tRNA(Gly); L-Methionyl-tRNA; L-Seryl-tRNA(Ser); L-Valyl-tRNA(Val); L-Prolyl-tRNA(Pro); L-Tyrosyl-tRNA(Tyr); L-Aspartyl-tRNA(Asp); L-Glutamyl-tRNA(Glu); L-Histidyl-tRNA(His); L-Threonyl-tRNA(Thr); L-Cysteinyl-tRNA(Cys); L-Isoleucyl-tRNA(Ile); N-Formylmethionyl-tRNA; L-Asparaginyl-tRNA(Asn); L-Phenylalanyl-tRNA(Phe); L-Tryptophanyl-tRNA(Trp); L-Glutamyl-tRNA(Gln); L-Aspartyl-tRNA(Asn); L-Seryl-tRNA(Sec); L-Selenocysteinyl-tRNA(Sec); L-Pyrrolysine; O-Phosphoseryl-tRNA(Sec); O-Phosphoseryl-tRNA(Cys); L-Pyrrolysyl-tRNA(Pyl)

The pathway described above: Aminoacyl-tRNA biosynthesis - Riemerella anatipestifer ATCC 11845 = DSM 15868
KEGG pathway rai00970
Class: Genetic Information Processing > Translation

Related pathways
* Alanine, aspartate and glutamate metabolism; Glycine, serine and threonine metabolism; Cysteine and methionine metabolism; Valine, leucine and isoleucine biosynthesis; Lysine biosynthesis; Arginine and proline metabolism; Tryptophan metabolism; Phenylalanine, tyrosine and tryptophan biosynthesis
